Pathway: Glycerophospholipid metabolism - Jatrophihabitans cynanchi
KEGG pathway jcy00564
Organism: Jatrophihabitans cynanchi (Prokaryotes > Bacteria > Actinomycetota > Jatrophihabitans)
Projected from a reference pathway through KEGG orthologs, so not all of it need apply to this organism.
Only part of this genome's gene assignments is listed here.
Class: Metabolism > Lipid metabolism

Reactions:
Phosphatidate => CDP-diacylglycerol. CTP + Phosphatidate <=> Diphosphate + CDP-diacylglycerol (R01799, EC 2.7.7.41). Catalysed by phosphatidate cytidylyltransferase: M6B22_02080.
sn-Glycero-3-phosphocholine => sn-Glycerol 3-phosphate + Choline. sn-Glycero-3-phosphocholine + H2O <=> Choline + sn-Glycerol 3-phosphate (R01030, EC 3.1.4.46). Catalysed by glycerophosphoryl diester phosphodiesterase: M6B22_12255, M6B22_21430.
sn-Glycerol 3-phosphate <=> Glycerone phosphate. sn-Glycerol 3-phosphate + NAD+ <=> Glycerone phosphate + NADH + H+ (R00842, EC 1.1.1.94). Catalysed by glycerol-3-phosphate dehydrogenase (NAD(P)+): M6B22_03495.
1-Acyl-sn-glycerol 3-phosphate => Phosphatidate. Phosphatidate + CoA <=> 1-Acyl-sn-glycerol 3-phosphate + Acyl-CoA (R02241, EC 2.3.1.51). Catalysed by 1-acyl-sn-glycerol-3-phosphate acyltransferase: M6B22_00235, M6B22_04120, M6B22_05275.
sn-Glycerol 3-phosphate <=> Glycerone phosphate. sn-Glycerol 3-phosphate + NADP+ <=> Glycerone phosphate + NADPH + H+ (R00844, EC 1.1.1.94). Catalysed by glycerol-3-phosphate dehydrogenase (NAD(P)+): M6B22_03495.
sn-Glycerol 3-phosphate <=> Glycerone phosphate. sn-Glycerol 3-phosphate + FAD <=> Glycerone phosphate + FADH2 (R00848, EC 1.1.5.3). Catalysed by glycerol-3-phosphate dehydrogenase: M6B22_08170, M6B22_11635.
sn-Glycero-3-phosphoethanolamine => Ethanolamine + sn-Glycerol 3-phosphate. sn-Glycero-3-phosphoethanolamine + H2O <=> Ethanolamine + sn-Glycerol 3-phosphate (R01470, EC 3.1.4.46). Catalysed by glycerophosphoryl diester phosphodiesterase: M6B22_12255, M6B22_21430.
CDP-diacylglycerol => Phosphatidylglycerophosphate. CDP-diacylglycerol + sn-Glycerol 3-phosphate <=> CMP + Phosphatidylglycerophosphate (R01801, EC 2.7.8.5). Catalysed by CDP-diacylglycerol---glycerol-3-phosphate 3-phosphatidyltransferase: pgsA (M6B22_01550).
CDP-diacylglycerol + Phosphatidylglycerol => Cardiolipin. Phosphatidylglycerol + CDP-diacylglycerol <=> Cardiolipin + CMP (R02030, EC 2.7.8.41). Catalysed by cardiolipin synthase (CMP-forming): M6B22_21135.
CDP-diacylglycerol => Phosphatidylcholine. CDP-diacylglycerol + Choline <=> CMP + Phosphatidylcholine (R05794, EC 2.7.8.24). Catalysed by phosphatidylcholine synthase: M6B22_19750.
